Organism: Calcarius ornatus. Proteins placed by automatic annotation (unreviewed entries).

Sub-pathway: acetoacetate and fumarate from L-phenylalanine
Step 1 of 6: phenylalanine 4-monooxygenase (EC 1.14.16.1). Genes: Pah (CALORN_R02246, A0A852A6W3)
  (6R)-L-erythro-5,6,7,8-tetrahydrobiopterin + L-phenylalanine + O2 = (4aS,6R)-4a-hydroxy-L-erythro-5,6,7,8-tetrahydrobiopterin + L-tyrosine [RHEA:20273]
Step 2 of 6: tyrosine transaminase (EC 2.6.1.5); aromatic-amino-acid transaminase (EC 2.6.1.57). Genes: Tat (CALORN_R05218, A0A852AQ22)
  L-tyrosine + 2-oxoglutarate = 3-(4-hydroxyphenyl)pyruvate + L-glutamate [RHEA:15093]
Step 4 of 6: homogentisate 1,2-dioxygenase (EC 1.13.11.5). Genes: Hgd (CALORN_R13149, A0A851ZT52)
  homogentisate + O2 = 4-maleylacetoacetate + H(+) [RHEA:15449]
Step 5 of 6: maleylacetoacetate isomerase (EC 5.2.1.2); glutathione transferase (EC 2.5.1.18). Genes: Gstz1 (CALORN_R13304, A0A851ZMZ5)
  4-maleylacetoacetate = 4-fumarylacetoacetate [RHEA:14817]
  RX + glutathione = an S-substituted glutathione + a halide anion + H(+) [RHEA:16437]
Step 6 of 6: fumarylacetoacetase (EC 3.7.1.2). Genes: Fah (CALORN_R03037, A0A851ZDH4)
  4-fumarylacetoacetate + H2O = acetoacetate + fumarate + H(+) [RHEA:10244]

Pathway: L-phenylalanine degradation (amino-acid degradation) in Calcarius ornatus.
